Pathway: Ribosome biogenesis in eukaryotes - Alloalcanivorax xenomutans
KEGG pathway axe03008
Organism: Alloalcanivorax xenomutans (Prokaryotes > Bacteria > other Gammaproteobacteria > Alloalcanivorax)
Derived from the reference map by orthology, which does not show that the pathway is active here.
Class: Genetic Information Processing > Translation

Genes:
- rnc (P40_07130): ribonuclease III [K03685; EC 3.1.26.3]
- P40_03590: oligoribonuclease [K13288; EC 3.1.-.-]
